L-phenylalanine biosynthesis in Pseudodesulfovibrio cashew

Class: Amino-acid biosynthesis. Proteins placed by automatic annotation (unreviewed entries).

Sub-pathway: phenylpyruvate from prephenate
Step 1 of 1: prephenate dehydratase (EC 4.2.1.51); chorismate mutase (EC 5.4.99.5). Genes: pheA (GM415_01305, A0A6I6JCG7)
  prephenate + H(+) = 3-phenylpyruvate + CO2 + H2O [RHEA:21648]
  chorismate = prephenate [RHEA:13897]
